Glycolysis / Gluconeogenesis - Photobacterium gaetbulicola
KEGG pathway pgb00010
Organism: Photobacterium gaetbulicola (Prokaryotes > Bacteria > other Gammaproteobacteria > Photobacterium)
Genes are placed on KEGG's reference pathway by orthology. The organism may not use every step.
Class: Metabolism > Carbohydrate metabolism

Glycolysis (Embden-Meyerhof pathway), glucose => pyruvate (module M00001, complete in this genome)
1. alpha-D-Glucose => alpha-D-Glucose 6-phosphate. ATP + alpha-D-Glucose <=> ADP + alpha-D-Glucose 6-phosphate (R01786, EC 2.7.1.2). Catalysed by glucokinase: H744_1c1466.
2. alpha-D-Glucose 6-phosphate <=> D-Fructose 6-phosphate (R13199, EC 5.3.1.9). Catalysed by glucose-6-phosphate isomerase: H744_2c0030.
3. D-Fructose 6-phosphate => D-Fructose 1,6-bisphosphate. ATP + D-Fructose 6-phosphate <=> ADP + D-Fructose 1,6-bisphosphate (R00756, EC 2.7.1.11). Catalysed by 6-phosphofructokinase 1: H744_2c0500.
4. D-Fructose 1,6-bisphosphate <=> Glycerone phosphate + D-Glyceraldehyde 3-phosphate (R01068, EC 4.1.2.13). Catalysed by fructose-bisphosphate aldolase, class II: H744_1c0025, H744_1c0621, H744_2c0786.
5. Glycerone phosphate <=> D-Glyceraldehyde 3-phosphate. D-Glyceraldehyde 3-phosphate <=> Glycerone phosphate (R01015, EC 5.3.1.1). Catalysed by triosephosphate isomerase (TIM): H744_2c0501.
6. D-Glyceraldehyde 3-phosphate <=> 3-Phospho-D-glyceroyl phosphate. D-Glyceraldehyde 3-phosphate + Orthophosphate + NAD+ <=> 3-Phospho-D-glyceroyl phosphate + NADH + H+ (R01061, EC 1.2.1.12). Catalysed by glyceraldehyde 3-phosphate dehydrogenase (phosphorylating): H744_2c1348, H744_2c2222.
7. 3-Phospho-D-glyceroyl phosphate <=> 3-Phospho-D-glycerate. ATP + 3-Phospho-D-glycerate <=> ADP + 3-Phospho-D-glyceroyl phosphate (R01512, EC 2.7.2.3). Catalysed by phosphoglycerate kinase: H744_2c0785.
8. 3-Phospho-D-glycerate <=> 2-Phospho-D-glycerate. 2-Phospho-D-glycerate <=> 3-Phospho-D-glycerate (R01518, EC 5.4.2.12). Catalysed by 2,3-bisphosphoglycerate-independent phosphoglycerate mutase: H744_2c0491.
9. 2-Phospho-D-glycerate <=> Phosphoenolpyruvate. 2-Phospho-D-glycerate <=> Phosphoenolpyruvate + H2O (R00658, EC 4.2.1.11). Catalysed by enolase 1/2/3: H744_2c0826.
10. Phosphoenolpyruvate => Pyruvate. ATP + Pyruvate <=> ADP + Phosphoenolpyruvate (R00200, EC 2.7.1.40). Catalysed by pyruvate kinase: H744_2c1431, H744_2c3347.

Gluconeogenesis, oxaloacetate => fructose-6P (module M00003, complete in this genome)
1. Oxaloacetate => Phosphoenolpyruvate. ATP + Oxaloacetate <=> ADP + Phosphoenolpyruvate + CO2 (R00341, EC 4.1.1.49). Catalysed by phosphoenolpyruvate carboxykinase (ATP): H744_2c0190.
2. Phosphoenolpyruvate <=> 2-Phospho-D-glycerate. Reaction R00658 (H744_2c0826), as in step 9 of module M00001.
3. 2-Phospho-D-glycerate <=> 3-Phospho-D-glycerate. Reaction R01518 (H744_2c0491), as in step 8 of module M00001.
4. 3-Phospho-D-glycerate <=> 3-Phospho-D-glyceroyl phosphate. Reaction R01512 (H744_2c0785), as in step 7 of module M00001.
5. 3-Phospho-D-glyceroyl phosphate <=> D-Glyceraldehyde 3-phosphate. Reaction R01061 (H744_2c1348, H744_2c2222), as in step 6 of module M00001.
6. D-Glyceraldehyde 3-phosphate <=> Glycerone phosphate. Reaction R01015 (H744_2c0501), as in step 5 of module M00001.
7. Glycerone phosphate + D-Glyceraldehyde 3-phosphate <=> D-Fructose 1,6-bisphosphate. Reaction R01068 (H744_1c0025, H744_1c0621, H744_2c0786), as in step 4 of module M00001.
8. D-Fructose 1,6-bisphosphate => D-Fructose 6-phosphate. D-Fructose 1,6-bisphosphate + H2O <=> D-Fructose 6-phosphate + Orthophosphate (R00762, EC 3.1.3.11). Catalysed by fructose-1,6-bisphosphatase II: H744_2c0506; fructose-1,6-bisphosphatase I: H744_2c3392.

Pyruvate oxidation, pyruvate => acetyl-CoA (module M00307, complete in this genome)
1. Pyruvate + Thiamin diphosphate => 2-(alpha-Hydroxyethyl)thiamine diphosphate. Pyruvate + Thiamin diphosphate <=> 2-(alpha-Hydroxyethyl)thiamine diphosphate + CO2 (R00014, EC 1.2.4.1). Catalysed by pyruvate dehydrogenase E1 component: H744_2c0720.
2. 2-(alpha-Hydroxyethyl)thiamine diphosphate + Enzyme N6-(lipoyl)lysine <=> [Dihydrolipoyllysine-residue acetyltransferase] S-acetyldihydrolipoyllysine + Thiamin diphosphate (R03270, EC 1.2.4.1). Catalysed by pyruvate dehydrogenase E1 component: H744_2c0720.
3. [Dihydrolipoyllysine-residue acetyltransferase] S-acetyldihydrolipoyllysine <=> Acetyl-CoA + Enzyme N6-(dihydrolipoyl)lysine. Acetyl-CoA + Enzyme N6-(dihydrolipoyl)lysine <=> CoA + [Dihydrolipoyllysine-residue acetyltransferase] S-acetyldihydrolipoyllysine (R02569, EC 2.3.1.12). Catalysed by pyruvate dehydrogenase E2 component (dihydrolipoyllysine-residue acetyltransferase): H744_1c0423, H744_2c0721.
* Alternative to steps 1-3: Pyruvate => Acetyl-CoA. Pyruvate + CoA + NAD+ <=> Acetyl-CoA + CO2 + NADH + H+ (R00209, EC 1.2.1.104). Catalysed by pyruvate dehydrogenase E1 component: H744_2c0720; dihydrolipoyl dehydrogenase: H744_1c0631, H744_2c0529, H744_2c0722; pyruvate dehydrogenase E2 component (dihydrolipoyllysine-residue acetyltransferase): H744_1c0423, H744_2c0721. Alternatively: 2 Reduced ferredoxin + Acetyl-CoA + CO2 + 2 H+ <=> 2 Oxidized ferredoxin + Pyruvate + CoA (R01196, EC 1.2.7.1). Catalysed by pyruvate-ferredoxin/flavodoxin oxidoreductase: H744_2c1369, H744_2c2513. Alternatively: Pyruvate + CoA + Oxidized flavodoxin <=> Acetyl-CoA + CO2 + Reduced flavodoxin (R10866, EC 1.2.8.1). Catalysed by pyruvate-ferredoxin/flavodoxin oxidoreductase: H744_2c1369, H744_2c2513.
4. Enzyme N6-(dihydrolipoyl)lysine <=> Enzyme N6-(lipoyl)lysine. Enzyme N6-(dihydrolipoyl)lysine + NAD+ <=> Enzyme N6-(lipoyl)lysine + NADH + H+ (R07618, EC 1.8.1.4). Catalysed by dihydrolipoyl dehydrogenase: H744_1c0631, H744_2c0529, H744_2c0722.

Further reactions
* alpha-D-Glucose <=> beta-D-Glucose (R01602, EC 5.1.3.3). Catalysed by aldose 1-epimerase: H744_2c2349.
* beta-D-Glucose => beta-D-Glucose 6-phosphate. ATP + beta-D-Glucose <=> ADP + beta-D-Glucose 6-phosphate (R01600, EC 2.7.1.2). Catalysed by glucokinase: H744_1c1466.
* alpha-D-Glucose 6-phosphate <=> beta-D-Glucose 6-phosphate (R02739, EC 5.1.3.15, 5.3.1.9). Catalysed by glucose-6-phosphate 1-epimerase: H744_2c1347; glucose-6-phosphate isomerase: H744_2c0030.
* alpha-D-Glucose 6-phosphate <=> beta-D-Fructose 6-phosphate (R02740, EC 5.3.1.9). Catalysed by glucose-6-phosphate isomerase: H744_2c0030.
* Pyruvate <=> Phosphoenolpyruvate. ATP + Pyruvate + H2O <=> AMP + Phosphoenolpyruvate + Orthophosphate (R00199, EC 2.7.9.2). Catalysed by pyruvate, water dikinase: H744_1c0422, H744_2c2224.
* Acetate => Acetyl-CoA. ATP + Acetate + CoA <=> AMP + Diphosphate + Acetyl-CoA (R00235, EC 6.2.1.1). Catalysed by acetyl-CoA synthetase: H744_1c0425, H744_2c0102.
* Ethanol <=> Acetaldehyde. Ethanol + NAD+ <=> Acetaldehyde + NADH + H+ (R00754, EC 1.1.1.1). Catalysed by S-(hydroxymethyl)glutathione dehydrogenase / alcohol dehydrogenase: H744_2c3047; acetaldehyde dehydrogenase / alcohol dehydrogenase: H744_2c1305; alcohol dehydrogenase: H744_2c2734.
* D-Glucose 1-phosphate <=> alpha-D-Glucose 6-phosphate (R00959, EC 5.4.2.2). Catalysed by phosphoglucomutase: H744_2c1247.
* D-Glucose => alpha-D-Glucose 6-phosphate. Protein N(pi)-phospho-L-histidine + D-Glucose <=> Protein histidine + alpha-D-Glucose 6-phosphate (R02738, EC 2.7.1.199). Catalysed by sugar PTS system EIIA component: H744_2c2954; glucose PTS system EIICB or EIICBA component: H744_2c2609; maltose/glucose PTS system EIICB component: H744_1c1579; glucose PTS system EIICBA or EIICB component: H744_2c2511.
* Salicin => Salicin 6-phosphate. Protein N(pi)-phospho-L-histidine + Salicin <=> Protein histidine + Salicin 6-phosphate (R04394, EC 2.7.1.-). Catalysed by beta-glucoside (arbutin/salicin/cellobiose) PTS system EIICB component: H744_1c1554; sugar PTS system EIIA component: H744_2c2954.
* Salicin 6-phosphate => beta-D-Glucose 6-phosphate. Salicin 6-phosphate + H2O <=> Salicyl alcohol + beta-D-Glucose 6-phosphate (R05134, EC 3.2.1.86). Catalysed by 6-phospho-beta-glucosidase: H744_2c1812, H744_2c3292; 6-phospho-beta-glucosidase: H744_1c1553.
* Arbutin => Arbutin 6-phosphate. Protein N(pi)-phospho-L-histidine + Arbutin <=> Protein histidine + Arbutin 6-phosphate (R05132, EC 2.7.1.-). Catalysed by beta-glucoside (arbutin/salicin/cellobiose) PTS system EIICB component: H744_1c1554; sugar PTS system EIIA component: H744_2c2954.
* Arbutin 6-phosphate => beta-D-Glucose 6-phosphate. Arbutin 6-phosphate + H2O <=> Hydroquinone + beta-D-Glucose 6-phosphate (R05133, EC 3.2.1.86). Catalysed by 6-phospho-beta-glucosidase: H744_2c1812, H744_2c3292; 6-phospho-beta-glucosidase: H744_1c1553.

Other genes on the map
* H744_1c1257: phospho-beta-glucosidase

Modules complete in this genome
* Glycolysis, core module involving three-carbon compounds (M00002)
* Gluconeogenesis, oxaloacetate => fructose-6P (M00003)
* Glycolysis (Embden-Meyerhof pathway), glucose => pyruvate (M00001)
* Pyruvate oxidation, pyruvate => acetyl-CoA (M00307)
